L-tryptophan biosynthesis in Clavibacter michiganensis

Class: Amino-acid biosynthesis. Proteins placed by automatic annotation (unreviewed entries).

Sub-pathway: L-tryptophan from chorismate
Step 1 of 5: anthranilate synthase (EC 4.1.3.27). Genes: trpE (BFL37_02405, A0A251YUC0)
  chorismate + L-glutamine = anthranilate + pyruvate + L-glutamate + H(+) [RHEA:21732]
Step 2 of 5: anthranilate phosphoribosyltransferase (EC 2.4.2.18). Genes: trpD (BFL37_00635, A0A251YVK0)
  N-(5-phospho-beta-D-ribosyl)anthranilate + diphosphate = 5-phospho-alpha-D-ribose 1-diphosphate + anthranilate [RHEA:11768]
Step 4 of 5: indole-3-glycerol-phosphate synthase (EC 4.1.1.48). Genes: trpC (BFL37_02390, A0A251YU43)
  1-(2-carboxyphenylamino)-1-deoxy-D-ribulose 5-phosphate + H(+) = (1S,2R)-1-C-(indol-3-yl)glycerol 3-phosphate + CO2 + H2O [RHEA:23476]
Step 5 of 5: tryptophan synthase (EC 4.2.1.20). Genes: trpA (BFL37_02380, A0A251YU27), trpB (BFL37_02385, A0A251YU80)
  (1S,2R)-1-C-(indol-3-yl)glycerol 3-phosphate + L-serine = D-glyceraldehyde 3-phosphate + L-tryptophan + H2O [RHEA:10532]
